Dimethylallyl diphosphate biosynthesis in Ruegeria profundi

Class: Isoprenoid biosynthesis. Proteins placed by automatic annotation (unreviewed entries).

Sub-pathway: dimethylallyl diphosphate from (2E)-4-hydroxy-3-methylbutenyl diphosphate
Step 1 of 1: 4-hydroxy-3-methylbut-2-enyl diphosphate reductase (EC 1.17.7.4). Genes: ispH (AVO44_16290, A0A0X3TNZ6)
  dimethylallyl diphosphate + 2 oxidized [2Fe-2S]-[ferredoxin] + H2O = (2E)-4-hydroxy-3-methylbut-2-enyl diphosphate + 2 reduced [2Fe-2S]-[ferredoxin] + 2 H(+) [RHEA:24825]
  isopentenyl diphosphate + 2 oxidized [2Fe-2S]-[ferredoxin] + H2O = (2E)-4-hydroxy-3-methylbut-2-enyl diphosphate + 2 reduced [2Fe-2S]-[ferredoxin] + 2 H(+) [RHEA:24488]

Sub-pathway: dimethylallyl diphosphate from isopentenyl diphosphate
Step 1 of 1: isopentenyl-diphosphate Delta-isomerase (EC 5.3.3.2). Genes: idi (AVO44_10980, A0A0X3TT52), idi (AVO44_06505, A0A0X3TWV5)
  isopentenyl diphosphate = dimethylallyl diphosphate [RHEA:23284]
